A KEGG organism pathway
Organism: Micromonospora carbonacea (Prokaryotes > Bacteria > Actinomycetota > Micromonospora)
The steps and any description are KEGG's general ones. This genome's genes are matched to them by orthology.

Reactions
  di-trans,poly-cis-Undecaprenyl diphosphate => di-trans,poly-cis-Undecaprenyl phosphate. di-trans,poly-cis-Undecaprenyl diphosphate + H2O <=> di-trans,poly-cis-Undecaprenyl phosphate + Orthophosphate (R05627, EC 3.6.1.27). Catalysed by undecaprenyl-diphosphatase: HXZ27_17645.
  D-Alanine + (DAG)1 (Glc)2 (GlcNAc)1 (Gro)2 (*)1 (P)2 => (Ala)1 (DAG)1 (Glc)2 (GlcNAc)1 (Gro)2 (*)1 (P)2. ATP + D-Alanine + G13185 <=> AMP + Diphosphate + G13186 (R12812, EC 6.1.1.13). Catalysed by D-alanine--poly(phosphoribitol) ligase subunit 1: HXZ27_18765; D-alanine--poly(phosphoribitol) ligase subunit 2: HXZ27_30130.
  D-Alanine + (DAG)1 (Gal)2 (Glc)1 (Gro)2 (*)1 (P)2 => (Ala)1 (DAG)1 (Gal)2 (Glc)1 (Gro)2 (*)1 (P)2. ATP + D-Alanine + G13192 <=> AMP + Diphosphate + G13193 (R12904, EC 6.1.1.13). Catalysed by D-alanine--poly(phosphoribitol) ligase subunit 1: HXZ27_18765; D-alanine--poly(phosphoribitol) ligase subunit 2: HXZ27_30130.
  N-Acetyl-alpha-D-glucosaminyl-diphospho-ditrans,octacis-undecaprenol + UDP-N-acetyl-D-mannosamine => N-Acetyl-beta-D-mannosaminyl-(1->4)-N-acetyl-alpha-D-glucosaminyl-diphospho-ditrans,octacis-undecaprenol. UDP-N-acetyl-D-mannosamine + N-Acetyl-alpha-D-glucosaminyl-diphospho-ditrans,octacis-undecaprenol <=> N-Acetyl-beta-D-mannosaminyl-(1->4)-N-acetyl-alpha-D-glucosaminyl-diphospho-ditrans,octacis-undecaprenol + UDP (R06129, EC 2.4.1.187). Catalysed by N-acetylglucosaminyldiphosphoundecaprenol N-acetyl-beta-D-mannosaminyltransferase: HXZ27_00285.
  CDP-glycerol + 4-O-[(2R)-1-Glycerophospho]-N-acetyl-beta-D-mannosaminyl-(1->4)-N-acetyl-alpha-D-glucosaminyl-diphospho-ditrans,octacis-undecaprenol => PolyGroP-WTA. n CDP-glycerol + 4-O-[(2R)-1-Glycerophospho]-N-acetyl-beta-D-mannosaminyl-(1->4)-N-acetyl-alpha-D-glucosaminyl-diphospho-ditrans,octacis-undecaprenol <=> n CMP + PolyGroP-WTA (R12861, EC 2.7.8.12). Catalysed by CDP-glycerol glycerophosphotransferase: HXZ27_02820.
  D-Alanine + alpha-Glycosylated WTA => (Ala)1 (Glc)1 (GlcNAc)1 (Gro)2 (ManNAc)1 (*)1 (P)2 (PP-Und)1. ATP + D-Alanine + alpha-Glycosylated WTA <=> AMP + Diphosphate + G13180 (R12863, EC 6.1.1.13). Catalysed by D-alanine--poly(phosphoribitol) ligase subunit 1: HXZ27_18765; D-alanine--poly(phosphoribitol) ligase subunit 2: HXZ27_30130.
  D-Alanine + beta-Glycosylated WTA => (Ala)1 (Glc)1 (GlcNAc)1 (Gro)1 (ManNAc)1 (Rib-ol)2 (*)1 (P)3 (PP-Und)1. ATP + D-Alanine + beta-Glycosylated WTA <=> AMP + Diphosphate + G13171 (R12867, EC 6.1.1.13). Catalysed by D-alanine--poly(phosphoribitol) ligase subunit 1: HXZ27_18765; D-alanine--poly(phosphoribitol) ligase subunit 2: HXZ27_30130.
  D-Alanine + alpha-O-GlcNAcylated WTA => (Ala)1 (GlcNAc)2 (Gro)2 (ManNAc)1 (Rib-ol)1 (*)1 (P)3 (PP-Und)1. ATP + D-Alanine + alpha-O-GlcNAcylated WTA <=> AMP + Diphosphate + G13175 (R12871, EC 6.1.1.13). Catalysed by D-alanine--poly(phosphoribitol) ligase subunit 1: HXZ27_18765; D-alanine--poly(phosphoribitol) ligase subunit 2: HXZ27_30130.
  (GlcNAc)1 (Gro)2 (ManNAc)1 (Rib-ol)1 (*)1 (P)3 (PP-Und)1 + UDP-N-acetyl-D-glucosamine => beta-O-GlcNAcylated WTA. n UDP-N-acetyl-D-glucosamine + G13173 <=> n UDP + beta-O-GlcNAcylated WTA (R12872, EC 2.4.1.355). Catalysed by poly(ribitol-phosphate) beta-N-acetylglucosaminyltransferase: HXZ27_03165.
  D-Alanine + beta-O-GlcNAcylated WTA => (Ala)1 (GlcNAc)2 (Gro)2 (ManNAc)1 (Rib-ol)1 (*)1 (P)3 (PP-Und)1. ATP + D-Alanine + beta-O-GlcNAcylated WTA <=> AMP + Diphosphate + G13177 (R12873, EC 6.1.1.13). Catalysed by D-alanine--poly(phosphoribitol) ligase subunit 1: HXZ27_18765; D-alanine--poly(phosphoribitol) ligase subunit 2: HXZ27_30130.
  D-Alanine + (GlcNAc)2 (Gro)2 (ManNAc)1 (Rib-ol)1 (*)1 (P)3 (PP-Und)1 => (Ala)1 (GlcNAc)2 (Gro)2 (ManNAc)1 (Rib-ol)1 (*)1 (P)3 (PP-Und)1. ATP + D-Alanine + G13178 <=> AMP + Diphosphate + G13179 (R12875, EC 6.1.1.13). Catalysed by D-alanine--poly(phosphoribitol) ligase subunit 1: HXZ27_18765; D-alanine--poly(phosphoribitol) ligase subunit 2: HXZ27_30130.
  UDP-D-glucose + 1,2-Diacyl-sn-glycerol => beta-Glc-DAG. UDP-D-glucose + 1,2-Diacyl-sn-glycerol <=> UDP + beta-Glc-DAG (R12898, EC 2.4.1.315). Catalysed by processive 1,2-diacylglycerol beta-glucosyltransferase: HXZ27_18665.
  UDP-D-glucose + beta-Glc-DAG => Glc2-DAG. UDP-D-glucose + beta-Glc-DAG <=> UDP + Glc2-DAG (R12899, EC 2.4.1.315). Catalysed by processive 1,2-diacylglycerol beta-glucosyltransferase: HXZ27_18665.
  UDP-D-glucose + 1,2-Diacyl-sn-glycerol => alpha-Glc-DAG. UDP-D-glucose + 1,2-Diacyl-sn-glycerol <=> UDP + alpha-Glc-DAG (R12902, EC 2.4.1.337). Catalysed by 1,2-diacylglycerol 3-alpha-glucosyltransferase: HXZ27_10810.

Other genes on the map
  HXZ27_25835: LCP family protein [K01005; EC 2.7.8.-]
  HXZ27_27120: LCP family protein [K01005; EC 2.7.8.-]

Name of this pathway: Teichoic acid biosynthesis - Micromonospora carbonacea
KEGG pathway mcab00552
Class: Metabolism > Glycan biosynthesis and metabolism
